Organism: Bordetella genomosp. 8. Proteins placed by automatic annotation (unreviewed entries).

Sub-pathway: L-valine from pyruvate
Step 1 of 4: acetolactate synthase (EC 2.2.1.6). Genes: CAL12_00445 (A0A1W6YEF6), CAL12_20945 (A0A1W6YPM5), CAL12_20940 (A0A1W6YQ31)
  2 pyruvate + H(+) = (2S)-2-acetolactate + CO2 [RHEA:25249]
Step 2 of 4: ketol-acid reductoisomerase (NADP(+)) (EC 1.1.1.86); ketol-acid reductoisomerase [NAD(P)(+)] (EC 1.1.1.383). Genes: ilvC (CAL12_20935, A0A1W6YPU7)
  (2R)-2,3-dihydroxy-3-methylbutanoate + NADP(+) = (2S)-2-acetolactate + NADPH + H(+) [RHEA:22068]
  (2R,3R)-2,3-dihydroxy-3-methylpentanoate + NADP(+) = (S)-2-ethyl-2-hydroxy-3-oxobutanoate + NADPH + H(+) [RHEA:13493]
Step 3 of 4: dihydroxy-acid dehydratase (EC 4.2.1.9). Genes: ilvD (CAL12_01890, A0A1W6YF35)
  (2R)-2,3-dihydroxy-3-methylbutanoate = 3-methyl-2-oxobutanoate + H2O [RHEA:24809]
  (2R,3R)-2,3-dihydroxy-3-methylpentanoate = (S)-3-methyl-2-oxopentanoate + H2O [RHEA:27694]
Step 3 of 4: dihydroxy-acid dehydratase (EC 4.2.1.9). Genes: ilvD (CAL12_22535, A0A1W6YQW9)
  (2R,3R)-2,3-dihydroxy-3-methylpentanoate = (S)-3-methyl-2-oxopentanoate + H2O [RHEA:27694]
  (2R)-2,3-dihydroxy-3-methylbutanoate = 3-methyl-2-oxobutanoate + H2O [RHEA:24809]
Step 4 of 4: branched-chain-amino-acid transaminase (EC 2.6.1.42). Genes: ilvE (CAL12_05700, A0A1W6YH92)
  L-leucine + 2-oxoglutarate = 4-methyl-2-oxopentanoate + L-glutamate [RHEA:18321]
  L-isoleucine + 2-oxoglutarate = (S)-3-methyl-2-oxopentanoate + L-glutamate [RHEA:24801]
  L-valine + 2-oxoglutarate = 3-methyl-2-oxobutanoate + L-glutamate [RHEA:24813]

Pathway: L-valine biosynthesis (amino-acid biosynthesis) in Bordetella genomosp. 8.
